D-ribose degradation in Saccharopolyspora rhizosphaerae

Class: Carbohydrate metabolism. Proteins placed by automatic annotation (unreviewed entries).

Sub-pathway: D-ribose 5-phosphate from beta-D-ribopyranose
Step 2 of 2: ribokinase (EC 2.7.1.15). Genes: rbsK (EIL87_17320, A0A3R8P3I8)
  D-ribose + ATP = D-ribose 5-phosphate + ADP + H(+) [RHEA:13697]
